MapMan bin: Protein biosynthesis > organelle machinery > translation termination > ribosome recycling factor (RRF)
Species: Trifolium pratense
Database: MapMan bin assignment (PLAZA 5.0)
Identifier: 17.7.5.3
Parent bin: Protein biosynthesis > organelle machinery > translation termination

Genes assigned to this bin (3):
- TPR.G17084
- TPR.G9128
- TPR.G22512
